Pathway: Cell cycle - Manis javanica (Malayan pangolin)
KEGG pathway mjv04110
Organism: Manis javanica (Malayan pangolin) (Eukaryotes > Animals > Mammals > Pholidota)
Derived from the reference map by orthology, which does not show that the pathway is active here.
Class: Cellular Processes > Cell growth and death

Mitotic cell cycle progression is accomplished through a reproducible sequence of events, DNA replication (S phase) and mitosis (M phase) separated temporally by gaps known as G1 and G2 phases. Cyclin-dependent kinases (CDKs) are key regulatory enzymes, each consisting of a catalytic CDK subunit and an activating cyclin subunit. CDKs regulate the cell's progression through the phases of the cell cycle by modulating the activity of key substrates. Downstream targets of CDKs include transcription factor E2F and its regulator Rb. Precise activation and inactivation of CDKs at specific points in the cell cycle are required for orderly cell division. Cyclin-CDK inhibitors (CKIs), such as p16Ink4a, p15Ink4b, p27Kip1, and p21Cip1, are involved in the negative regulation of CDK activities, thus providing a pathway through which the cell cycle is negatively regulated. Eukaryotic cells respond to DNA damage by activating signaling pathways that promote cell cycle arrest and DNA repair. In response to DNA damage, the checkpoint kinase ATM phosphorylates and activates Chk2, which in turn directly phosphorylates and activates p53 tumor suppressor protein. p53 and its transcriptional targets play an important role in both G1 and G2 checkpoints. ATR-Chk1-mediated protein degradation of Cdc25A protein phosphatase is also a mechanism conferring intra-S-phase checkpoint activation.

[Interactions and regulation (reference wiring, genes placed by orthology)]
  GSK3B inhibits CCND1/CCND2 by phosphorylation.
  The complex of RBL1 + E2F4/E2F5 + TFDP1/TFDP2 represses expression of MYC.
  MYC inhibits ZBTB17.
  ZBTB17 induces expression of CDKN2B.
  CDKN2B inhibits the complex of CDK4/CDK6 + CCND1/CCND2.
  The complex of CDK4/CDK6 + CCND1/CCND2 inhibits RBL1/RBL2 and RB1 by phosphorylation.
  RBL1/RBL2 dissociates from the complex of TFDP1/TFDP2 + E2F4/E2F5.
  RB1 dissociates from the complex of TFDP1/TFDP2 + E2F1/E2F2/E2F3.
  The complex of TFDP1/TFDP2 + E2F1/E2F2/E2F3 induces expression of CCNE1/CCNE2.
  The complex of SMAD4 + SMAD2/SMAD3 induces expression of CDKN2B and CDKN1A.
  The complex of SMAD4 + SMAD2/SMAD3 represses expression of MYC.
  CDKN1A inhibits the complex of CDK4/CDK6 + CCND1/CCND2, the complex of CDK2 + CCNE1/CCNE2 and the complex of CDK2 + CCNA2/CCNA1.
  The complex of CDK2 + CCNE1/CCNE2 inhibits CDKN1B/CDKN1C and RB1 by phosphorylation.
  CDKN1B/CDKN1C binds the complex of CDK4/CDK6 + CCND1/CCND2.
  CDKN1B/CDKN1C inhibits the complex of CDK2 + CCNA2/CCNA1.
  The complex of CDK2 + CCNA2/CCNA1 inhibits CDC6, RB1, E2F1/E2F2/E2F3 and FZR1 by phosphorylation.
  TGFB1/TGFB2/TGFB3 indirectly activates SMAD2/SMAD3.
  The complex of SKP1/CUL1/RBX1 + SKP2 inhibits CDKN1B/CDKN1C and CDKN1A by ubiquitination.
  118972765 [CDKN2A] inhibits MDM2.
  MDM2 inhibits RB1 and TP53.
  TP53 induces expression of CDKN1A, GADD45B/GADD45G/GADD45A and SFN.
  GADD45B/GADD45G/GADD45A activates PCNA.
  GADD45B/GADD45G/GADD45A inhibits CCNB1 group (CCNB1, CCNB2, CCNB3, 108397826 [CCNB2]).
  PCNA inhibits the complex of CDK4/CDK6 + CCND1/CCND2.
  SFN inhibits CCNB1 group.
  EP300/CREBBP activates TP53.
  PRKDC activates TP53 by phosphorylation.
  ATM/ATR activates TP53 and CHEK1/CHEK2 by phosphorylation.
  CHEK1/CHEK2 activates TP53 by phosphorylation.
  CHEK1/CHEK2 inhibits CDC25A and CDC25B/CDC25C by phosphorylation.
  CDC25A activates CDK4/CDK6, CDK2 and CDK1 by dephosphorylation.
  CDC25B/CDC25C activates CDK1 by dephosphorylation.
  TTK activates MAD1L1 by phosphorylation.
  MAD1L1 activates MAD2L2/108386649 [MAD2]/118968813 [MAD2].
  118972765 [CDKN2A] inhibits the complex of CDK4/CDK6 + CCND1/CCND2.
  CDKN2C inhibits the complex of CDK4/CDK6 + CCND1/CCND2.
  BUB1/140846715 [BUB1] binds BUB3.
  YWHAZ group (YWHAZ, YWHAB, YWHAQ, YWHAE, YWHAG, YWHAH) binds CDC25B/CDC25C.
  The complex of BUB1B + MAD2L2/108386649 [MAD2]/118968813 [MAD2] + BUB3 inhibits ANAPC1 group (ANAPC1, ANAPC2, CDC27, ANAPC4, ANAPC5, CDC16, ANAPC7, CDC23, ANAPC10, ANAPC11, CDC26, ANAPC13, ANAPC15, ANAPC16, 118969876 [APC10]).
  The complex of CDC20 + ANAPC1 group inhibits PTTG1 by ubiquitination.
  The complex of CDC20 + ANAPC1 group indirectly activates the complex of FZR1 + ANAPC1 group.
  PTTG1 inhibits ESPL1.
  ESPL1 inhibits the complex of SMC3 + STAG2/STAG1/108410330 [STAG1_2] + RAD21 + SMC1B/SMC1A.
  The complex of FZR1 + ANAPC1 group inhibits PLK1 by ubiquitination.
  PLK1 activates CDC25B/CDC25C by phosphorylation.
  PLK1 inhibits PKMYT1 by phosphorylation.
  PKMYT1 inhibits CDK1 by phosphorylation.
  The complex of CDK7 + CCNH activates CDK1 and CDK2 by phosphorylation.
  The complex of CDK1 + CCNA2/CCNA1 phosphorylates RB1.
  The complex of CDK1 + CCNB1 group activates PLK1 by phosphorylation.
  The complex of SKP1/CUL1/RBX1 + SKP2 inhibits the complex of CDK2 + CCNE1/CCNE2 by ubiquitination.
  ABL1 binds RB1.
  HDAC1/HDAC2 binds RB1.
  WEE1/WEE2 inhibits CDK1 by phosphorylation.
  The complex of FBXO5 + ANAPC1 group inhibits FZR1.
  CDC14A activates the complex of FZR1 + ANAPC1 group by dephosphorylation.
  TP53 represses expression of CDKN1A.
  CDKN1A indirectly inhibits FBXO5.

[Genes]
  CDK7 (108383293): cyclin-dependent kinase 7 isoform X1 [K02202; EC 2.7.11.22, 2.7.11.23]
  PLK1 (108383431): serine/threonine-protein kinase PLK1 [K06631; EC 2.7.11.21]
  TGFB1 (108383720): transforming growth factor beta-1 proprotein isoform X1 [K13375]
  ESCO1 (108384360): N-acetyltransferase ESCO1 isoform X1 [K11268; EC 2.3.1.-]
  STAG2 (108384449): cohesin subunit SA-2 isoform X1 [K06671]
  TFDP2 (108384606): transcription factor Dp-2 isoform X3 [K09392]
  RB1 (108384777): retinoblastoma-associated protein isoform X1 [K06618]
  MAU2 (108384899): MAU2 chromatid cohesion factor homolog isoform X1 [K11266]
  PDS5A (108385057): sister chromatid cohesion protein PDS5 homolog A isoform X1 [K11267]
  CCNE1 (108385232): G1/S-specific cyclin-E1 isoform X1 [K06626]
  CDC25C (108385295): M-phase inducer phosphatase 3 isoform X4 [K05867; EC 3.1.3.48]
  MAD2L2 (108385726): mitotic spindle assembly checkpoint protein MAD2B isoform X1 [K13728]
  CDKN1A (108385913): cyclin-dependent kinase inhibitor 1 [K06625]
  CDKN2B (108386438): cyclin-dependent kinase 4 inhibitor B [K04685]
  CDC14A (108386600): dual specificity protein phosphatase CDC14A isoform X3 [K06639; EC 3.1.3.16, 3.1.3.48]
  108386649: mitotic spindle assembly checkpoint protein MAD2A [K02537]
  CCNB2 (108386652): G2/mitotic-specific cyclin-B2 isoform X1 [K21770]
  CUL1 (108386656): cullin-1 [K03347]
  WEE1 (108387110): wee1-like protein kinase isoform X2 [K06632; EC 2.7.11.1]
  CDK1 (108387122): cyclin-dependent kinase 1 [K02087; EC 2.7.11.22, 2.7.11.23]
  CDC26 (108387305): anaphase-promoting complex subunit CDC26 [K03359]
  ANAPC1 (108387401): anaphase-promoting complex subunit 1 isoform X1 [K03348]
  ANAPC10 (108387425): anaphase-promoting complex subunit 10 isoform X6 [K03357]
  CDK4 (108387631): cyclin-dependent kinase 4 [K02089; EC 2.7.11.22]
  WAPL (108388060): wings apart-like protein homolog isoform X1 [K25163]
  BUB1 (108388183): mitotic checkpoint serine/threonine-protein kinase BUB1 [K02178; EC 2.7.11.1]
  ANAPC2 (108388302): anaphase-promoting complex subunit 2 isoform X1 [K03349]
  WEE2 (108388312): wee1-like protein kinase 2 isoform X1 [K06632; EC 2.7.11.1]
  RBL2 (108388354): retinoblastoma-like protein 2 [K16332]
  CCND1 (108388480): G1/S-specific cyclin-D1 [K04503]
  GSK3B (108389003): glycogen synthase kinase-3 beta isoform X1 [K03083; EC 2.7.11.26]
  PPP2R5C (108389738): LOW QUALITY PROTEIN: serine/threonine-protein phosphatase 2A 56 kDa regulatory subunit gamma isoform [K11584]
  CDC27 (108390143): cell division cycle protein 27 homolog isoform X1 [K03350]
  E2F4 (108390313): transcription factor E2F4 isoform X3 [K04682]
  ANAPC5 (108390373): anaphase-promoting complex subunit 5 isoform X1 [K03352]
  TTK (108390553): dual specificity protein kinase TTK isoform X1 [K08866; EC 2.7.12.1]
  BUB3 (108390572): mitotic checkpoint protein BUB3 isoform X1 [K02180]
  YWHAZ (108390866): 14-3-3 protein zeta/delta [K16197]
  SKP2 (108391104): S-phase kinase-associated protein 2 isoform X1 [K03875]
  ORC5 (108391234): origin recognition complex subunit 5 isoform X1 [K02607]
  CDC7 (108391598): cell division cycle 7-related protein kinase isoform X2 [K02214; EC 2.7.11.1]
  CDKN1B (108391616): cyclin-dependent kinase inhibitor 1B [K06624]
  TICRR (108391654): treslin [K26117]
  ANAPC16 (108391758): anaphase-promoting complex subunit 16 isoform X1 [K25229]
  ORC4 (108391911): origin recognition complex subunit 4 isoform X2 [K02606]
  MCM7 (108392032): DNA replication licensing factor MCM7 isoform X1 [K02210; EC 5.6.2.3]
  CDC6 (108392194): cell division control protein 6 homolog [K02213]
  CDK6 (108392535): cyclin-dependent kinase 6 isoform X1 [K02091; EC 2.7.11.22]
  GADD45B (108393260): growth arrest and DNA damage-inducible protein GADD45 beta [K04402]
  FZR1 (108393274): fizzy-related protein homolog isoform X1 [K03364]
  YWHAG (108393303): 14-3-3 protein gamma [K16198]
  GADD45G (108393837): growth arrest and DNA damage-inducible protein GADD45 gamma [K04402]
  SMAD4 (108394195): mothers against decapentaplegic homolog 4 isoform X1 [K04501]
  EP300 (108394315): histone acetyltransferase p300 isoform X1 [K04498; EC 2.3.1.48]
  RBX1 (108394317): E3 ubiquitin-protein ligase RBX1 isoform X1 [K03868; EC 2.3.2.32]
  ESCO2 (108394324): N-acetyltransferase ESCO2 [K11268; EC 2.3.1.-]
  SMC3 (108394338): structural maintenance of chromosomes protein 3 [K06669]
  KNL1 (108394362): outer kinetochore KNL1 complex subunit KNL1 isoform X1 [K11542]
  ORC2 (108394400): origin recognition complex subunit 2 isoform X1 [K02604]
  SMC1B (108394445): structural maintenance of chromosomes protein 1B isoform X2 [K06636]
  PKMYT1 (108394455): membrane-associated tyrosine- and threonine-specific cdc2-inhibitory kinase [K06633; EC 2.7.11.1]
  YWHAH (108394467): 14-3-3 protein eta isoform X1 [K16198]
  MDM2 (108394490): E3 ubiquitin-protein ligase Mdm2 isoform X1 [K06643; EC 2.3.2.27]
  CCNH (108394496): cyclin-H isoform X1 [K06634]
  YWHAE (108394547): 14-3-3 protein epsilon isoform X1 [K06630]
  ATM (108394726): serine-protein kinase ATM isoform X1 [K04728; EC 2.7.11.1]
  PPP2R5D (108395051): serine/threonine-protein phosphatase 2A 56 kDa regulatory subunit delta isoform isoform X1 [K11584]
  ANAPC11 (108395237): anaphase-promoting complex subunit 11 [K03358]
  CREBBP (108395362): CREB-binding protein isoform X1 [K04498; EC 2.3.1.48]
  RAD21 (108395538): double-strand-break repair protein rad21 homolog isoform X1 [K06670]
  PDS5B (108395671): sister chromatid cohesion protein PDS5 homolog B isoform X1 [K11267]
  CDK2 (108395918): cyclin-dependent kinase 2 isoform X1 [K02206; EC 2.7.11.22]
  CCNE2 (108396147): G1/S-specific cyclin-E2 [K06626]
  PPP2R5B (108396377): serine/threonine-protein phosphatase 2A 56 kDa regulatory subunit beta isoform isoform X1 [K11584]
  CDCA5 (108396385): sororin [K17390]
  MCM2 (108396431): DNA replication licensing factor MCM2 [K02540; EC 5.6.2.3]
  ATR (108397427): serine/threonine-protein kinase ATR isoform X1 [K06640; EC 2.7.11.1]
  108397826: G2/mitotic-specific cyclin-B2 [K21770]
  SFN (108397838): 14-3-3 protein sigma [K06644]
  YWHAB (108398257): 14-3-3 protein beta/alpha [K16197]
  NIPBL (108398307): nipped-B-like protein isoform X1 [K06672]
  PCNA (108398376): proliferating cell nuclear antigen [K04802]
  HDAC8 (108398611): histone deacetylase 8 isoform X1 [K11405; EC 3.5.1.98]
  YWHAQ (108398654): 14-3-3 protein theta [K16197]
  NDC80 (108399491): kinetochore protein NDC80 homolog [K11547]
  CDC16 (108399966): cell division cycle protein 16 homolog isoform X1 [K03353]
  TFDP1 (108399968): transcription factor Dp-1 isoform X1 [K04683]
  MYC (108399996): myc proto-oncogene protein [K04377]
  CCNA2 (108400099): cyclin-A2 [K06627]
  ZBTB17 (108400532): zinc finger and BTB domain-containing protein 17 isoform X1 [K10500]
  ANAPC7 (108400540): anaphase-promoting complex subunit 7 isoform X1 [K03354]
  SMAD2 (108400736): mothers against decapentaplegic homolog 2 isoform X1 [K04500]
  CHEK1 (108401047): serine/threonine-protein kinase Chk1 [K02216; EC 2.7.11.1]
  E2F1 (108401113): transcription factor E2F1 [K17454]
  E2F3 (108401143): transcription factor E2F3 [K06620]
  E2F2 (108401353): transcription factor E2F2 [K09389]
  MCM5 (108401564): DNA replication licensing factor MCM5 [K02209; EC 5.6.2.3]
  DBF4 (108401579): protein DBF4 homolog A isoform X1 [K06629]
  BUB1B (108401648): mitotic checkpoint serine/threonine-protein kinase BUB1 beta isoform X1 [K06637; EC 2.7.11.1]
  E2F5 (108401870): transcription factor E2F5 isoform X1 [K04682]
  ORC6 (108402112): origin recognition complex subunit 6 isoform X1 [K02608]
  PRKDC (108402211): DNA-dependent protein kinase catalytic subunit isoform X2 [K06642; EC 2.7.11.1]
  PPP2R5E (108402565): serine/threonine-protein phosphatase 2A 56 kDa regulatory subunit epsilon isoform [K11584]
  CDC25A (108402658): M-phase inducer phosphatase 1 isoform X1 [K06645; EC 3.1.3.48]
  PTTG1 (108402686): securin isoform X1 [K06635]
  TGFB2 (108403151): transforming growth factor beta-2 proprotein isoform X1 [K13376]
  MAD1L1 (108403423): mitotic spindle assembly checkpoint protein MAD1 isoform X1 [K06679]
  MCM4 (108403582): DNA replication licensing factor MCM4 isoform X1 [K02212; EC 5.6.2.3]
  DBF4B (108403673): protein DBF4 homolog B isoform X1 [K06629]
  CCND2 (108403976): G1/S-specific cyclin-D2 [K10151]
  MCM3 (108403997): DNA replication licensing factor MCM3 isoform X1 [K02541; EC 5.6.2.3]
  ORC3 (108404206): origin recognition complex subunit 3 isoform X4 [K02605]
  TP53 (108404266): cellular tumor antigen p53 [K04451]
  ATRX (108404270): transcriptional regulator ATRX isoform X1 [K10779]
  HDAC1 (108404446): histone deacetylase 1 isoform X1 [K06067; EC 3.5.1.98]
  DDX11 (108404582): ATP-dependent DNA helicase DDX11 isoform X1 [K11273; EC 5.6.2.7]
  TGFB3 (108404608): transforming growth factor beta-3 proprotein isoform X1 [K13377]
  CDKN2C (108404720): cyclin-dependent kinase 4 inhibitor C [K06622]
  SMAD3 (108404778): mothers against decapentaplegic homolog 3 isoform X1 [K23605]
  CCNA1 (108404799): cyclin-A1 isoform X1 [K06627]
  STAG1 (108404801): cohesin subunit SA-1 isoform X1 [K06671]
  GADD45A (108404892): growth arrest and DNA damage-inducible protein GADD45 alpha [K04402]
  ANAPC15 (108405092): anaphase-promoting complex subunit 15 isoform X1 [K25228]
  MCM6 (108405366): DNA replication licensing factor MCM6 [K02542; EC 5.6.2.3]
  ESPL1 (108405368): separin isoform X1 [K02365; EC 3.4.22.49]
  PPP2R1A (108405702): serine/threonine-protein phosphatase 2A 65 kDa regulatory subunit A alpha isoform isoform X2 [K03456]
  RBL1 (108405977): retinoblastoma-like protein 1 isoform X1 [K04681]
  PPP2CB (108405988): serine/threonine-protein phosphatase 2A catalytic subunit beta isoform [K04382; EC 3.1.3.16]
  PPP2CA (108406080): serine/threonine-protein phosphatase 2A catalytic subunit alpha isoform [K04382; EC 3.1.3.16]
  SKP1 (108406083): S-phase kinase-associated protein 1 [K03094]
  CDC45 (108406875): cell division control protein 45 homolog isoform X1 [K06628]
  CCNB1 (108406891): G2/mitotic-specific cyclin-B1 [K05868]
  CDC20 (108407024): cell division cycle protein 20 homolog [K03363]
  MAD2L1BP (108407128): MAD2L1-binding protein isoform X1 [K26093]
  ANAPC13 (108407530): anaphase-promoting complex subunit 13 [K12456]
  HDAC2 (108407680): histone deacetylase 2 [K06067; EC 3.5.1.98]
  SMC1A (108407870): structural maintenance of chromosomes protein 1A isoform X2 [K06636]
  ANAPC4 (108408026): anaphase-promoting complex subunit 4 [K03351]
  ABL1 (108408195): tyrosine-protein kinase ABL1 isoform X1 [K06619; EC 2.7.10.2]
  ORC1 (108408272): origin recognition complex subunit 1 [K02603]
  CHEK2 (108408453): serine/threonine-protein kinase Chk2 isoform X1 [K06641; EC 2.7.11.1]
  TRIP13 (108408615): pachytene checkpoint protein 2 homolog isoform X1 [K22399]
  CDKN1C (108408683): cyclin-dependent kinase inhibitor 1C isoform X1 [K09993]
  MTBP (108408718): mdm2-binding protein isoform X1 [K26116]
  CDC25B (108409500): M-phase inducer phosphatase 2 isoform X2 [K05866; EC 3.1.3.48]
  PPP2R5A (108409537): serine/threonine-protein phosphatase 2A 56 kDa regulatory subunit alpha isoform [K11584]
  FBXO5 (108409674): F-box only protein 5 [K10292]
  AURKB (108409680): aurora kinase B isoform X1 [K11479; EC 2.7.11.1]
  CCNB3 (108409726): G2/mitotic-specific cyclin-B3 [K21771]
  SGO1 (108409857): shugoshin 1 [K11580]
  CDC23 (108410323): cell division cycle protein 23 homolog [K03355]
  108410330: cohesin subunit SA-2-like isoform X1 [K06671]
  118968813: mitotic spindle assembly checkpoint protein MAD2A [K02537]
  118969876: anaphase-promoting complex subunit 10-like [K03357]
  118972765: cyclin-dependent kinase inhibitor 2A [K06621]
  140846715: checkpoint serine/threonine-protein kinase [K02178; EC 2.7.11.1]

[Related pathways]
  DNA replication; MAPK signaling pathway; Ubiquitin mediated proteolysis; Apoptosis
